Organism: Nocardia nova SH22a. Proteins placed by automatic annotation (unreviewed entries).

Member: glycine hydroxymethyltransferase (EC 2.1.2.1). Genes: glyA1 (NONO_c62640, W5TPG6), glyA2 (NONO_c65460, W5TVV7)
  (6R)-5,10-methylene-5,6,7,8-tetrahydrofolate + glycine + H2O = (6S)-5,6,7,8-tetrahydrofolate + L-serine [RHEA:15481]
Member: methylenetetrahydrofolate reductase (NADH) (EC 1.5.1.54); methylenetetrahydrofolate reductase [NAD(P)H] (EC 1.5.1.20). Genes: metF1 (NONO_c23500, W5TIR9), metF2 (NONO_c62630, W5TQ15)
  (6S)-5-methyl-5,6,7,8-tetrahydrofolate + NAD(+) = (6R)-5,10-methylene-5,6,7,8-tetrahydrofolate + NADH + H(+) [RHEA:19821]
Member: methenyltetrahydrofolate cyclohydrolase (EC 3.5.4.9); methylenetetrahydrofolate dehydrogenase (NADP(+)) (EC 1.5.1.5). Genes: folD (NONO_c32740, W5TLF4)
  (6R)-5,10-methenyltetrahydrofolate + H2O = (6R)-10-formyltetrahydrofolate + H(+) [RHEA:23700]
  (6R)-5,10-methylene-5,6,7,8-tetrahydrofolate + NADP(+) = (6R)-5,10-methenyltetrahydrofolate + NADPH [RHEA:22812]

Pathway: tetrahydrofolate interconversion (one-carbon metabolism) in Nocardia nova SH22a.
